AMP biosynthesis via salvage pathway in Flavobacterium aquaticum

Class: Purine metabolism. Proteins placed by automatic annotation (unreviewed entries).

Sub-pathway: AMP from ADP
Step 1 of 1: adenylate kinase (EC 2.7.4.3). Genes: adk (B0I03_104319, A0A327YP97)
  AMP + ATP = 2 ADP [RHEA:12973]

Sub-pathway: AMP from adenine
Step 1 of 1: adenine phosphoribosyltransferase (EC 2.4.2.7). Genes: apt (B0I03_101397, A0A327YVH8)
  AMP + diphosphate = 5-phospho-alpha-D-ribose 1-diphosphate + adenine [RHEA:16609]
